One subsystem of Gut microbiome atlas model msp_1227c, a genome-scale metabolic model of Libanicoccus massiliensis (metagenomic species pangenome msp_1227c): 147 reactions.
The model file names no subsystems; reactions are grouped by the subsystem or pathway that their identifiers have in BiGG, VMH, KEGG or MetaCyc, so a group may be only a fragment of its pathway.

- 0.5 O2 [cytosol] + 4 H+ [cytosol] + 2 Cytochrome c2+ [cytosol] -> H2O [cytosol] + 2 Cytochrome c3+ [cytosol] + 2 H+ [extracellularC]. cytochrome-c oxidase (2 protons translocated) (EC 1.9.3.1), no gene assigned.
- Cl- [boundary] <-> Cl- [cytosol]. t_Cl, no gene assigned.
- Sulfate [boundary] <-> Sulfate [cytosol]. t_Sulfate, no gene assigned.
- Cu2+ [boundary] <-> Cu2+ [cytosol]. t_Cu2+, no gene assigned.
- Mg [boundary] <-> Mg [cytosol]. t_Mg, no gene assigned.
- Ca2+ [boundary] <-> Ca2+ [cytosol]. t_Ca2+, no gene assigned.
- NH3 [boundary] <-> NH3 [cytosol]. t_NH3, no gene assigned.
- H2O [boundary] <-> H2O [cytosol]. t_H2O, no gene assigned.
- Biomass [boundary] <-> Biomass [cytosol]. t_Biomass, no gene assigned.
- Butyrate [boundary] <-> Butyrate [cytosol]. t_Butyrate, no gene assigned.
- D-Lactate [boundary] <-> D-Lactate [cytosol]. t_D-Lactate, no gene assigned.
- Ethanol [boundary] <-> Ethanol [cytosol]. t_Ethanol, no gene assigned.
- Formate [boundary] <-> Formate [cytosol]. t_Formate, no gene assigned.
- L-Lactate [boundary] <-> L-Lactate [cytosol]. t_L-Lactate, no gene assigned.
- Phosphate [boundary] <-> Phosphate [cytosol]. t_Phosphate, no gene assigned.
- Propionate [boundary] <-> Propionate [cytosol]. t_Propionate, no gene assigned.
- O2 [boundary] <-> O2 [cytosol]. t_O2, no gene assigned.
- D-Glucose [boundary] <-> D-Glucose [cytosol]. t_D-Glucose, no gene assigned.
- CO2 [boundary] <-> CO2 [cytosol]. t_CO2, no gene assigned.
- Acetate [boundary] <-> Acetate [cytosol]. t_Acetate, no gene assigned.
- Succinate [boundary] <-> Succinate [cytosol]. t_Succinate, no gene assigned.
- H2S [boundary] <-> H2S [cytosol]. t_H2S, no gene assigned.
- Fe2+ [boundary] <-> Fe2+ [cytosol]. t_Fe2, no gene assigned.
- fe3 [boundary] <-> fe3 [cytosol]. t_fe3, no gene assigned.
- Acetaldehyde [boundary] <-> Acetaldehyde [cytosol]. t_Acetaldehyde, no gene assigned.
- Adenosine [boundary] <-> Adenosine [cytosol]. t_Adenosine, no gene assigned.
- AMP [boundary] <-> AMP [cytosol]. t_AMP, no gene assigned.
- Amylotriose [boundary] <-> Amylotriose [cytosol]. t_Amylotriose, no gene assigned.
- BIOT [boundary] <-> BIOT [cytosol]. t_BIOT, no gene assigned.
- Cytidine [boundary] <-> Cytidine [cytosol]. t_Cytidine, no gene assigned.
- Cytosine [boundary] <-> Cytosine [cytosol]. t_Cytosine, no gene assigned.
- D-Alanine [boundary] <-> D-Alanine [cytosol]. t_DAlanine, no gene assigned.
- Deoxyadenosine [boundary] <-> Deoxyadenosine [cytosol]. t_Deoxyadenosine, no gene assigned.
- Deoxyguanosine [boundary] <-> Deoxyguanosine [cytosol]. t_Deoxyguanosine, no gene assigned.
- Deoxyinosine [boundary] <-> Deoxyinosine [cytosol]. t_Deoxyinosine, no gene assigned.
- Deoxyuridine [boundary] <-> Deoxyuridine [cytosol]. t_Deoxyuridine, no gene assigned.
- D-Ribose [boundary] <-> D-Ribose [cytosol]. t_DRibose, no gene assigned.
- D-Serine [boundary] <-> D-Serine [cytosol]. t_DSerine, no gene assigned.
- Glycerol [boundary] <-> Glycerol [cytosol]. t_Glycerol, no gene assigned.
- GSH [boundary] <-> GSH [cytosol]. t_GSH, no gene assigned.
- Guanine [boundary] <-> Guanine [cytosol]. t_Guanine, no gene assigned.
- H2S2O3 [boundary] <-> H2S2O3 [cytosol]. t_H2S2O3, no gene assigned.
- Heme [boundary] <-> Heme [cytosol]. t_Heme, no gene assigned.
- Homocysteine [boundary] <-> Homocysteine [cytosol]. t_Homocysteine, no gene assigned.
- HYXN [boundary] <-> HYXN [cytosol]. t_HYXN, no gene assigned.
- Inosine [boundary] <-> Inosine [cytosol]. t_Inosine, no gene assigned.
- L-Alanine [boundary] <-> L-Alanine [cytosol]. t_LAlanine, no gene assigned.
- L-Arginine [boundary] <-> L-Arginine [cytosol]. t_LArginine, no gene assigned.
- L-Asparagine [boundary] <-> L-Asparagine [cytosol]. t_LAsparagine, no gene assigned.
- L-Aspartate [boundary] <-> L-Aspartate [cytosol]. t_LAspartate, no gene assigned.
- L-Cysteine [boundary] <-> L-Cysteine [cytosol]. t_LCysteine, no gene assigned.
- L-Glutamate [boundary] <-> L-Glutamate [cytosol]. t_LGlutamate, no gene assigned.
- L-Glutamine [boundary] <-> L-Glutamine [cytosol]. t_LGlutamine, no gene assigned.
- L-Histidine [boundary] <-> L-Histidine [cytosol]. t_LHistidine, no gene assigned.
- L-Inositol [boundary] <-> L-Inositol [cytosol]. t_LInositol, no gene assigned.
- L-Isoleucine [boundary] <-> L-Isoleucine [cytosol]. t_LIsoleucine, no gene assigned.
- L-Leucine [boundary] <-> L-Leucine [cytosol]. t_LLeucine, no gene assigned.
- L-Lysine [boundary] <-> L-Lysine [cytosol]. t_LLysine, no gene assigned.
- L-Methionine [boundary] <-> L-Methionine [cytosol]. t_LMethionine, no gene assigned.
- L-Phenylalanine [boundary] <-> L-Phenylalanine [cytosol]. t_LPhenylalanine, no gene assigned.
- L-Threonine [boundary] <-> L-Threonine [cytosol]. t_LThreonine, no gene assigned.
- L-Tryptophan [boundary] <-> L-Tryptophan [cytosol]. t_LTryptophan, no gene assigned.
- L-Tyrosine [boundary] <-> L-Tyrosine [cytosol]. t_LTyrosine, no gene assigned.
- L-Valine [boundary] <-> L-Valine [cytosol]. t_LValine, no gene assigned.
- Maltose [boundary] <-> Maltose [cytosol]. t_Maltose, no gene assigned.
- Niacin [boundary] <-> Niacin [cytosol]. t_Niacin, no gene assigned.
- Ornithine [boundary] <-> Ornithine [cytosol]. t_Ornithine, no gene assigned.
- PPi [boundary] <-> PPi [cytosol]. t_PPi, no gene assigned.
- Pyridoxol [boundary] <-> Pyridoxol [cytosol]. t_Pyridoxol, no gene assigned.
- XAN [boundary] <-> XAN [cytosol]. t_XAN, no gene assigned.
- (R)-3-Hydroxybutanoate [boundary] <-> (R)-3-Hydroxybutanoate [cytosol]. t_(R)3Hydroxybutanoate, no gene assigned.
- 5'-Deoxyadenosine [boundary] <-> 5'-Deoxyadenosine [cytosol]. t_5Deoxyadenosine, no gene assigned.
- Acetoacetate [boundary] <-> Acetoacetate [cytosol]. t_Acetoacetate, no gene assigned.
- Citrate [boundary] <-> Citrate [cytosol]. t_Citrate, no gene assigned.
- Cys-Gly [boundary] <-> Cys-Gly [cytosol]. t_CysGly, no gene assigned.
- Dulcose [boundary] <-> Dulcose [cytosol]. t_Dulcose, no gene assigned.
- Glycine [boundary] <-> Glycine [cytosol]. t_Glycine, no gene assigned.
- L-Proline [boundary] <-> L-Proline [cytosol]. t_LProline, no gene assigned.
- Maltohexaose [boundary] <-> Maltohexaose [cytosol]. t_Maltohexaose, no gene assigned.
- Methanol [boundary] <-> Methanol [cytosol]. t_Methanol, no gene assigned.
- N-Acetyl-D-glucosamine [boundary] <-> N-Acetyl-D-glucosamine [cytosol]. t_NAcetylDglucosamine, no gene assigned.
- PM [boundary] <-> PM [cytosol]. t_PM, no gene assigned.
- Putrescine [boundary] <-> Putrescine [cytosol]. t_Putrescine, no gene assigned.
- Pyridoxal [boundary] <-> Pyridoxal [cytosol]. t_Pyridoxal, no gene assigned.
- Riboflavin [boundary] <-> Riboflavin [cytosol]. t_Riboflavin, no gene assigned.
- Salicin [boundary] <-> Salicin [cytosol]. t_Salicin, no gene assigned.
- Spermidine [boundary] <-> Spermidine [cytosol]. t_Spermidine, no gene assigned.
- Sucrose [boundary] <-> Sucrose [cytosol]. t_Sucrose, no gene assigned.
- Taurine [boundary] <-> Taurine [cytosol]. t_Taurine, no gene assigned.
- Thiamin [boundary] <-> Thiamin [cytosol]. t_Thiamin, no gene assigned.
- Thyminose [boundary] <-> Thyminose [cytosol]. t_Thyminose, no gene assigned.
- TRHL [boundary] <-> TRHL [cytosol]. t_TRHL, no gene assigned.
- Uracil [boundary] <-> Uracil [cytosol]. t_Uracil, no gene assigned.
- Uridine [boundary] <-> Uridine [cytosol]. t_Uridine, no gene assigned.
- Ursin [boundary] <-> Ursin [cytosol]. t_Ursin, no gene assigned.
- Mn2+ [boundary] <-> Mn2+ [cytosol]. t_Mn2+, no gene assigned.
- Formaldehyde [boundary] <-> Formaldehyde [cytosol]. t_Formaldehyde, no gene assigned.
- Fumarate [boundary] <-> Fumarate [cytosol]. t_Fumarate, no gene assigned.
- Adenine [boundary] <-> Adenine [cytosol]. t_Adenine, no gene assigned.
- Nicotinamide [boundary] <-> Nicotinamide [cytosol]. t_Nicotinamide, no gene assigned.
- 4-Hydroxybenzoate [boundary] <-> 4-Hydroxybenzoate [cytosol]. t_4-Hydroxybenzoate, no gene assigned.
- Co2+ [boundary] <-> Co2+ [cytosol]. t_Co2+, no gene assigned.
- D-Glutamate [boundary] <-> D-Glutamate [cytosol]. t_D-Glutamate, no gene assigned.
- Chorismate [boundary] <-> Chorismate [cytosol]. t_Chorismate, no gene assigned.
- Folate [boundary] <-> Folate [cytosol]. t_Folate, no gene assigned.
- N-Acetyl-D-mannosamine [boundary] <-> N-Acetyl-D-mannosamine [cytosol]. t_N-Acetyl-D-mannosamine, no gene assigned.
- Siroheme [boundary] <-> Siroheme [cytosol]. t_Siroheme, no gene assigned.
- Menaquinone 7 [boundary] <-> Menaquinone 7 [cytosol]. t_Menaquinone 7, no gene assigned.
- NADH [cytosol] + 5 H+ [cytosol] + Menaquinone 7 [cytosol] -> NAD [cytosol] + mql7 [cytosol] + 4 H+ [extracellularC]. NADH dehydrogenase (menaquinone-7 & 4 protons) (EC 1.6.5.3), no gene assigned.
- NADH [cytosol] + 3 H+ [cytosol] + Menaquinone 7 [cytosol] -> NAD [cytosol] + mql7 [cytosol] + 2 H+ [extracellularC]. NADH dehydrogenase (Menaquinone 7 & 2 protons), no gene assigned.
- 2-Demethylmenaquinone 8 [boundary] <-> 2-Demethylmenaquinone 8 [cytosol]. t_2-Demethylmenaquinone 8, no gene assigned.
- NADH [cytosol] + 2-Demethylmenaquinone 8 [cytosol] + H+ [extracellularC] -> NAD [cytosol] + 2-Demethylmenaquinol 8 [cytosol]. NADH dehydrogenase (demethylmenaquinone-8 & 3 protons) (periplasm) (EC 1.6.5.3), no gene assigned.
- NADH [cytosol] + 3.8 H+ [cytosol] + 2-Demethylmenaquinone 8 [cytosol] -> NAD [cytosol] + 2-Demethylmenaquinol 8 [cytosol] + 2.8 H+ [extracellularC]. NADH dehydrogenase (demethylmenaquinone-8 & 2.8 protons) (EC 1.6.5.3), no gene assigned.
- Menaquinone 8 [boundary] <-> Menaquinone 8 [cytosol]. t_Menaquinone 8, no gene assigned.
- NADH [cytosol] + 4 H+ [cytosol] + Menaquinone 8 [cytosol] -> NAD [cytosol] + Menaquinol 8 [cytosol] + 3 H+ [extracellularC]. NADH dehydrogenase (menaquinone-8 & 3 protons) (periplasm) (EC 1.6.5.3), no gene assigned.
- NADH [cytosol] + 3 H+ [cytosol] + Menaquinone 8 [cytosol] -> NAD [cytosol] + Menaquinol 8 [cytosol] + 2 H+ [extracellularC]. NADH dehydrogenase (menaquinone-8 & 2 protons) (EC 1.6.5.3), no gene assigned.
- Ubiquinone-8 [boundary] <-> Ubiquinone-8 [cytosol]. t_Ubiquinone-8, no gene assigned.
- 2-Oxobutyrate [boundary] <-> 2-Oxobutyrate [cytosol]. t_2-Oxobutyrate, no gene assigned.
- 3MOP [boundary] <-> 3MOP [cytosol]. t_3MOP, no gene assigned.
- ABEE [boundary] <-> ABEE [cytosol]. t_ABEE, no gene assigned.
- Neu5Ac [boundary] <-> Neu5Ac [cytosol]. t_Neu5Ac, no gene assigned.
- Glycerol-3-phosphate [boundary] <-> Glycerol-3-phosphate [cytosol]. t_Glycerol-3-phosphate, no gene assigned.
- H+ [boundary] <-> H+ [cytosol]. t_H+, no gene assigned.
- indol [boundary] <-> indol [cytosol]. t_indol, no gene assigned.
- Nicotinamide ribonucleotide [boundary] <-> Nicotinamide ribonucleotide [cytosol]. t_Nicotinamide ribonucleotide, no gene assigned.
- PAN [boundary] <-> PAN [cytosol]. t_PAN, no gene assigned.
- Pyridoxal phosphate [boundary] <-> Pyridoxal phosphate [cytosol]. t_Pyridoxal phosphate, no gene assigned.
- Zn2+ [boundary] <-> Zn2+ [cytosol]. t_Zn2+, no gene assigned.
- 1,2-Diacyl-sn-glycerol dioctadecanoyl [boundary] <-> 1,2-Diacyl-sn-glycerol dioctadecanoyl [cytosol]. t_1,2-Diacyl-sn-glycerol dioctadecanoyl, no gene assigned.
- meso-2,6-Diaminopimelate [boundary] <-> meso-2,6-Diaminopimelate [cytosol]. t_meso-2,6-Diaminopimelate, no gene assigned.
- L-Serine [boundary] <-> L-Serine [cytosol]. t_L-Serine, no gene assigned.
- D-Fructose [boundary] <-> D-Fructose [cytosol]. t_D-Fructose, no gene assigned.
- D-Mannose [boundary] <-> D-Mannose [cytosol]. t_D-Mannose, no gene assigned.
- beta D-Galactose [boundary] <-> beta D-Galactose [cytosol]. t_beta D-Galactose, no gene assigned.
- L-Fucose [boundary] <-> L-Fucose [cytosol]. t_L-Fucose, no gene assigned.
- Starch [boundary] <-> Starch [cytosol]. t_Starch, no gene assigned.
- Melibiose [boundary] <-> Melibiose [cytosol]. t_Melibiose, no gene assigned.
- Amylose [boundary] <-> Amylose [cytosol]. t_Amylose, no gene assigned.
- Melitose [boundary] <-> Melitose [cytosol]. t_Raffinose_Melitose, no gene assigned.
- Isovaleric acid [boundary] <-> Isovaleric acid [cytosol]. t_Isovaleric_acid, no gene assigned.
- H2O2 [boundary] <-> H2O2 [cytosol]. t_H2O2, no gene assigned.
- NADH [cytosol] + 4 H+ [cytosol] + Ubiquinone-8 [cytosol] -> NAD [cytosol] + Ubiquinol-8 [cytosol] + 3 H+ [extracellularC]. NADH dehydrogenase (ubiquinone-8 & 3 protons) (periplasm) (EC 1.6.5.3), no gene assigned.
- QH2 [cytosol] -> Q [cytosol] + 2 H+ [extracellularC]. NADH:ubiquinone oxidoreductase (EC 1.6.5.3, 1.6.99.3), no gene assigned.
- NADH [cytosol] + 5 H+ [cytosol] + Ubiquinone-8 [cytosol] -> NAD [cytosol] + Ubiquinol-8 [cytosol] + 4 H+ [extracellularC]. NADH dehydrogenase (ubiquinone-8 & 4 protons) (EC 1.6.5.3), no gene assigned.
- NADH [cytosol] + 5 H+ [cytosol] + methylmenaquinone 7 [cytosol] -> NAD [cytosol] + methymenaquinol 7 [cytosol] + 4 H+ [extracellularC]. NADH dehydrogenase (methylmenaquinone-7 & 4 protons) (EC 1.6.5.3), no gene assigned.
- NADH [cytosol] + 4.5 H+ [cytosol] + Ubiquinone-8 [cytosol] -> NAD [cytosol] + Ubiquinol-8 [cytosol] + 3.5 H+ [extracellularC]. NADH dehydrogenase (ubiquinone-8 & 3.5 protons) (EC 1.6.5.3), no gene assigned.
- Sulfite [boundary] <-> Sulfite [cytosol]. t_Sulfite, no gene assigned.

Subsystem: Transport